# External stimuli response > light > UV-B light

Organism: Musa acuminata
Source: MapMan bin assignment (PLAZA 5.0)

External stimuli response > light > UV-B light > photoreceptor (UVR8) (2):
Ma03_g19840, Ma06_g19070

External stimuli response > light > UV-B light > transcriptional regulator (HY5) (5):
Ma05_g05820, Ma06_g06920, Ma07_g09800, Ma09_g29200, Ma10_g26990

External stimuli response > light > UV-B light > regulatory protein (RUP) (2):
Ma04_g11920, Ma09_g24160

Identifier: 26.1.3
Parent bin: External stimuli response > light
Child terms with annotated genes: External stimuli response > light > UV-B light > photoreceptor (UVR8) (2); External stimuli response > light > UV-B light > transcriptional regulator (HY5) (5); External stimuli response > light > UV-B light > regulatory protein (RUP) (2)
